Pathway: Integrated stress response (ISR) signaling pathway - Terribacillus saccharophilus
KEGG pathway tap04156
Organism: Terribacillus saccharophilus (Prokaryotes > Bacteria > Bacilli > Terribacillus)
Projected from a reference pathway through KEGG orthologs, so not all of it need apply to this organism.
Class: Cellular Processes > Cell growth and death

Genes
* GZ22_01975: tRNA-Met [K14230]
* GZ22_03975: tRNA-Met [K14230]
* GZ22_09275: tRNA-Met [K14230]
* GZ22_09285: tRNA-Met [K14230]
* GZ22_11270: tRNA-Met [K14230]
* dnaK (GZ22_09485): molecular chaperone DnaK [K04043]
* groEL (GZ22_02300): molecular chaperone GroEL [K04077; EC 5.6.1.7]
